Pathway: Carbon fixation in photosynthetic organisms - Flavobacterium sp. GSB-24
KEGG pathway flf00710
Organism: Flavobacterium sp. GSB-24 (Prokaryotes > Bacteria > Bacteroidota > Flavobacterium)
Projected from a reference pathway through KEGG orthologs, so not all of it need apply to this organism.
Only part of this genome's gene assignments is listed here.
Class: Metabolism > Energy metabolism

[CAM (Crassulacean acid metabolism), dark (module M00168, complete in this genome)]
Step 1: Phosphoenolpyruvate + CO2 => Oxaloacetate. Orthophosphate + Oxaloacetate <=> H2O + Phosphoenolpyruvate + CO2 (R00345, EC 4.1.1.31). Catalysed by phosphoenolpyruvate carboxylase: ppc (FLGSB24_32170).
Step 2: Oxaloacetate => (S)-Malate. (S)-Malate + NAD+ <=> Oxaloacetate + NADH + H+ (R00342, EC 1.1.1.37). Catalysed by malate dehydrogenase: mdh (FLGSB24_21150).

[Reductive pentose phosphate cycle (Calvin cycle) (module M00165, partly present)]
Step 1: CO2 + D-Ribulose 1,5-bisphosphate => 3-Phospho-D-glycerate. Reaction R00024.
Step 2: 3-Phospho-D-glycerate => 3-Phospho-D-glyceroyl phosphate. ATP + 3-Phospho-D-glycerate <=> ADP + 3-Phospho-D-glyceroyl phosphate (R01512, EC 2.7.2.3). Catalysed by phosphoglycerate kinase: pgk (FLGSB24_08470).
Step 3: 3-Phospho-D-glyceroyl phosphate => D-Glyceraldehyde 3-phosphate. D-Glyceraldehyde 3-phosphate + Orthophosphate + NAD+ <=> 3-Phospho-D-glyceroyl phosphate + NADH + H+ (R01061, EC 1.2.1.12). Catalysed by glyceraldehyde 3-phosphate dehydrogenase (phosphorylating): gapA2 (FLGSB24_00160), gapA1 (FLGSB24_02130), gapA3 (FLGSB24_39160).
Step 4: D-Glyceraldehyde 3-phosphate <=> Glycerone phosphate (R01015, EC 5.3.1.1). Catalysed by triosephosphate isomerase (TIM): tpiA (FLGSB24_25930).
Step 5: D-Glyceraldehyde 3-phosphate + Glycerone phosphate => D-Fructose 1,6-bisphosphate. D-Fructose 1,6-bisphosphate <=> Glycerone phosphate + D-Glyceraldehyde 3-phosphate (R01068, EC 4.1.2.13). Catalysed by fructose-bisphosphate aldolase, class I: fda (FLGSB24_08280); fructose-bisphosphate aldolase, class II: fbaA (FLGSB24_13150).
Step 6: D-Fructose 1,6-bisphosphate => D-Fructose 6-phosphate. D-Fructose 1,6-bisphosphate + H2O <=> D-Fructose 6-phosphate + Orthophosphate (R00762, EC 3.1.3.11). Catalysed by fructose-1,6-bisphosphatase I: fbp (FLGSB24_04930).
Step 7: D-Fructose 6-phosphate + D-Glyceraldehyde 3-phosphate <=> D-Erythrose 4-phosphate + D-Xylulose 5-phosphate (R01067, EC 2.2.1.1). Catalysed by transketolase: tktA (FLGSB24_00420), tktC (FLGSB24_00430).
Step 8: D-Erythrose 4-phosphate + Glycerone phosphate => Sedoheptulose 1,7-bisphosphate. Sedoheptulose 1,7-bisphosphate <=> Glycerone phosphate + D-Erythrose 4-phosphate (R01829, EC 4.1.2.13). Catalysed by fructose-bisphosphate aldolase, class I: fda; fructose-bisphosphate aldolase, class II: fbaA.
Step 9: From the product of step 7: D-Erythrose 4-phosphate + D-Fructose 6-phosphate => Sedoheptulose 7-phosphate + D-Glyceraldehyde 3-phosphate. Sedoheptulose 7-phosphate + D-Glyceraldehyde 3-phosphate <=> D-Erythrose 4-phosphate + D-Fructose 6-phosphate (R08575, EC 2.2.1.2). Catalysed by transaldolase: tal_1 (FLGSB24_18250), tal_2 (FLGSB24_38920).
Step 10: From the product of step 8: Sedoheptulose 1,7-bisphosphate => Sedoheptulose 7-phosphate. Reaction R01845.
Step 11: Sedoheptulose 7-phosphate + D-Glyceraldehyde 3-phosphate <=> D-Ribose 5-phosphate + D-Xylulose 5-phosphate (R01641, EC 2.2.1.1). Catalysed by transketolase: tktA, tktC.
Step 12: D-Ribose 5-phosphate <=> D-Ribulose 5-phosphate (R01056, EC 5.3.1.6). Catalysed by ribose 5-phosphate isomerase B: rpiB (FLGSB24_08840).
Step 13: From the product of step 11: D-Xylulose 5-phosphate => D-Ribulose 5-phosphate. D-Ribulose 5-phosphate <=> D-Xylulose 5-phosphate (R01529, EC 5.1.3.1). Catalysed by ribulose-phosphate 3-epimerase: rpe (FLGSB24_12890).
Step 14: D-Ribulose 5-phosphate => D-Ribulose 1,5-bisphosphate. Reaction R01523.

[Further reactions]
  Oxaloacetate => Phosphoenolpyruvate. ATP + Oxaloacetate <=> ADP + Phosphoenolpyruvate + CO2 (R00341, EC 4.1.1.49). Catalysed by phosphoenolpyruvate carboxykinase (ATP): pckA (FLGSB24_12230).
  (S)-Malate <=> Pyruvate + CO2. (S)-Malate + NADP+ <=> Pyruvate + CO2 + NADPH + H+ (R00216, EC 1.1.1.40). Catalysed by malate dehydrogenase (oxaloacetate-decarboxylating)(NADP+): maeB (FLGSB24_14950).

[Modules complete in this genome]
  CAM (Crassulacean acid metabolism), dark (M00168)
